L-proline degradation into L-glutamate in Nocardia gamkensis

Class: Amino-acid degradation. Proteins placed by automatic annotation (unreviewed entries).

Sub-pathway: L-glutamate from L-proline
Step 1 of 2: proline dehydrogenase (EC 1.5.5.2). Genes: HGB38_19700 (A0A7X6L5V9)
  L-proline + a quinone = (S)-1-pyrroline-5-carboxylate + a quinol + H(+) [RHEA:23784]
Step 2 of 2: L-glutamate gamma-semialdehyde dehydrogenase (EC 1.2.1.88). Genes: pruA (HGB38_03540, A0A7X6L0B0), pruA (HGB38_19695, A0A7X6L674)
  L-glutamate 5-semialdehyde + NAD(+) + H2O = L-glutamate + NADH + 2 H(+) [RHEA:30235]
